# Base excision repair - Gordonibacter pamelaeae
KEGG pathway gpa03410
Organism: Gordonibacter pamelaeae (Prokaryotes > Bacteria > Actinomycetota > Gordonibacter)
The steps and any description are KEGG's general ones. This genome's genes are matched to them by orthology.
Class: Genetic Information Processing > Replication and repair

Base excision repair (BER) is the predominant DNA damage repair pathway for the processing of small base lesions, derived from oxidation and alkylation damages. BER is normally defined as DNA repair initiated by lesion-specific DNA glycosylases and completed by either of the two sub-pathways: short-patch BER where only one nucleotide is replaced and long-patch BER where 2-13 nucleotides are replaced. Each sub-pathway of BER relies on the formation of protein complexes that assemble at the site of the DNA lesion and facilitate repair in a coordinated fashion. This process of complex formation appears to provide an increase in specificity and efficiency to the BER pathway, thereby facilitating the maintenance of genome integrity by preventing the accumulation of highly toxic repair intermediates.

## Genes
  GPA_23640: DNA-(apurinic or apyrimidinic site) lyase/endonuclease III [K10773; EC 3.2.2.-, 4.2.99.18]
  GPA_09830: HhH-GPD superfamily base excision DNA repair protein. [K01247; EC 3.2.2.21]
  GPA_11980: 3-methyladenine DNA glycosylase/8-oxoguanine DNA glycosylase [K13529; EC 3.2.2.21]
  GPA_16360: uracil-DNA glycosylase, family 4 [K21929; EC 3.2.2.27]
  GPA_27510: exodeoxyribonuclease III [K01142; EC 3.1.11.2]
  GPA_20040: Endonuclease IV [K01151; EC 3.1.21.2]
  GPA_20050: Endonuclease IV [K01151; EC 3.1.21.2]
  GPA_24930: DNA ligase, NAD-dependent [K01972; EC 6.5.1.2]
